Organism: Halobacteroides halobius DSM 5150. Proteins placed by automatic annotation (unreviewed entries).

Sub-pathway: alpha-ribazole from 5,6-dimethylbenzimidazole
Step 1 of 2: nicotinate-nucleotide--dimethylbenzimidazole phosphoribosyltransferase (EC 2.4.2.21). Genes: cobT (Halha_1709, L0K9F3)
  5,6-dimethylbenzimidazole + nicotinate beta-D-ribonucleotide = alpha-ribazole 5'-phosphate + nicotinate + H(+) [RHEA:11196]

Pathway: alpha-ribazole biosynthesis (nucleoside biosynthesis) in Halobacteroides halobius DSM 5150.
